L-valine degradation in Microvirga aerophila

Class: Amino-acid degradation. Proteins placed by automatic annotation (unreviewed entries).

Member: 3-hydroxyisobutyrate dehydrogenase (EC 1.1.1.31). Genes: MAE02_31230 (A0A512BUF1)
  3-hydroxy-2-methylpropanoate + NAD(+) = 2-methyl-3-oxopropanoate + NADH + H(+) [RHEA:17681]
